Organism: Bacillus solimangrovi. Proteins placed by automatic annotation (unreviewed entries).

Member: glucose-1-phosphate adenylyltransferase (EC 2.7.7.27). Genes: glgC (BFG57_13410, A0A1E5LGF6)
  alpha-D-glucose 1-phosphate + ATP + H(+) = ADP-alpha-D-glucose + diphosphate [RHEA:12120]
Member: starch synthase (EC 2.4.1.21). Genes: glgA (BFG57_13420, A0A1E5LGC9)
  [(1->4)-alpha-D-glucosyl](n) + ADP-alpha-D-glucose = [(1->4)-alpha-D-glucosyl](n+1) + ADP + H(+) [RHEA:18189]
Other members. Genes: glgB (BFG57_13405, A0A1E5LGC8)

Pathway: glycogen biosynthesis (glycan biosynthesis) in Bacillus solimangrovi.
